RNA processing > mRNA silencing > miRNA pathway > miRNA uridylation and cytidylation
Lolium perenne, MapMan bin assignment (PLAZA 5.0)

Identifier: 16.9.2.9
Parent bin: RNA processing > mRNA silencing > miRNA pathway
Child terms with annotated genes: RNA processing > mRNA silencing > miRNA pathway > miRNA uridylation and cytidylation > uridylyltransferase (HESO1) (3); RNA processing > mRNA silencing > miRNA pathway > miRNA uridylation and cytidylation > uridylyltransferase (URT1) (2)

RNA processing > mRNA silencing > miRNA pathway > miRNA uridylation and cytidylation > uridylyltransferase (HESO1) (3):
- V3.Lp_chr3_0G20048
- V3.Lp_chr3_0G20052
- V3.Lp_chr3_0G20058

RNA processing > mRNA silencing > miRNA pathway > miRNA uridylation and cytidylation > uridylyltransferase (URT1) (2):
V3.Lp_chr6_0G1538, V3.Lp_chr1_0G6636
